Organism: Citrus unshiu. Proteins placed by automatic annotation (unreviewed entries).

Sub-pathway: agmatine from L-arginine
Step 1 of 1: arginine decarboxylase (EC 4.1.1.19). Genes: CUMW_282700 (A0A2H5N488), CUMW_227320 (A0A2H5QGA2)
  L-arginine + H(+) = agmatine + CO2 [RHEA:17641]

Pathway: agmatine biosynthesis (amine and polyamine biosynthesis) in Citrus unshiu.
